Organism: Solanum pennellii
Source: SpennelliiCyc enzyme list, placed on PMN pathways by enzyme name (computationally predicted pathway/genome database)

Steps:
1. geranylgeranyl diphosphate => (-)-ent-copalyl diphosphate (EC 5.5.1.13)
   enzyme: ent-copalyl diphosphate synthase, encoded by Sopen06g035610
2. (-)-ent-copalyl diphosphate => diphosphate + ent-kaurene (EC 4.2.3.19)
   enzyme: ent-kaurene synthase, encoded by Sopen07g034820

Genes (2): Sopen06g035610, Sopen07g034820

Pathway name: ent-kaurene biosynthesis I

Identifier: PWY-5032
Pathway class: Gibberellin and Gibberellin Precursor Biosynthesis
Part of: superpathway of gibberellin GA12 biosynthesis
Linked pathways: ent-kaurene -> GA12 biosynthesis
Evidence in the reference record: experimental

Summary (from the reference record of this pathway):
General information: The biosynthesis of ent-kaurene represents the first committed step in the biosynthesis of gibberellins in the terpenoid biosynthesis. As diterpenoids, gibberellins are synthesized from the geranylgeranyl diphosphate (GGPP), which is also an essential precursor in the biosynthesis of several isoprenoids necessary for plant growth and development such as carotenoids, prenyl quinines, chlorophylls and formation of geranygeranylated proteins. GGPP synthase catalyzes the condensation of IPP (originating, in plants, from the plastidic methylerythritol phosphate pathway I) with an allylic prenyl diphosphate FPP to give GGPP. Cyclization of the linear GGPP to the tetracyclic ent-kaurene occurs in two steps; first GGPP is converted to the bicyclic compound ent-copalyl diphosphate by an enzyme called copalyl diphosphate synthase (CPS) which is then converted to ent-kaurene by an ent-kaurene synthase (KS). In Arabidopsis, these enzymes have been shown to be localized in plastids. In the fungi Gibberella fujikuroi and Phaeosphaeria spp. CPS and KS activities reside in the same protein, albeit in separate catalytic sites [PMID 9268298, 10644675, 10803977]. In plants, however, both activities are carried by two separate enzymes. In Arabidopsis CPS transcripts are present in much lower quantities than those of KS transcripts, indicating that CPS may act as a bottle-neck regulator functioning as a branch point in terpenoid biosynthesis, and committing to the synthesis of ent-kaurenoids and GAs.
